Organism: Candidatus Annandia adelgestsuga. Proteins placed by automatic annotation (unreviewed entries).

Sub-pathway: pyridoxine 5'-phosphate from D-erythrose 4-phosphate
Step 3 of 5: phosphoserine transaminase (EC 2.6.1.52). Genes: serC (C3B56_00036, A0A3Q9CM08)
  O-phospho-L-serine + 2-oxoglutarate = 3-phosphooxypyruvate + L-glutamate [RHEA:14329]
  4-(phosphooxy)-L-threonine + 2-oxoglutarate = (R)-3-hydroxy-2-oxo-4-phosphooxybutanoate + L-glutamate [RHEA:16573]

Pathway: pyridoxine 5'-phosphate biosynthesis (cofactor biosynthesis) in Candidatus Annandia adelgestsuga.
